One subsystem of EMBL GEMs Moorella mulderi DSM 14980, a genome-scale metabolic model of Moorella mulderi DSM 14980: 4 reactions.
The model file names no subsystems; reactions are grouped by the subsystem or pathway that their identifiers have in BiGG, VMH, KEGG or MetaCyc, so a group may be only a fragment of its pathway.

reaction | equation | compartment | EC | gene rule | PMID
FAO10 | ATP + 9 CoA + 7 FAD + 8 H2O + 8 NAD+ + Octadecenoate (n-C18:1) => 9 Acetyl-CoA + AMP + 7 FADH2 + 8 H+ + 8 NADH + Diphosphate | cytosol | - | - | -
PLIPA1E160 | H2O + Phosphatidylethanolamine (dihexadecanoyl, n-C16:0) => 2-Acyl-sn-glycero-3-phosphoethanolamine (n-C16:0) + H+ + Hexadecanoate (n-C16:0) | cytosol | 3.1.1.32 | - | -
PLIPA1E180 | H2O + Phosphatidylethanolamine (dioctadecanoyl, n-C18:0) => 2-Acyl-sn-glycero-3-phosphoethanolamine (n-C18:0) + H+ + Octadecanoate (n-C18:0) | cytosol | 3.1.1.32 | - | -
Fatty acid oxidation (octadecanoate) | ATP + 9 CoA + 8 FAD + 8 H2O + 8 NAD+ + Octadecanoate (n-C18:0) => 9 Acetyl-CoA + AMP + 8 FADH2 + 8 H+ + 8 NADH + Diphosphate | cytosol | - | - | -

Subsystem: Fatty Acid Metabolism